One subsystem of Gemmobacter-aquarius (paromita98/RECONSTRUCTION-OF-GENOME-SCALE-METABOLIC-MODEL), a genome-scale metabolic model of Paragemmobacter aquarius: 5 reactions and 1 gene.

reaction | equation | compartment | EC | gene rule | PMID
3-cis-Dodecenoyl-CoA delta3-cis-delta2-trans-isomerase | (3Z)-Dodecenoyl-CoA <-> H+ + (2E)-Dodecenoyl-CoA | cytosol | 5.3.3.8 | NZ_CP028918_1_3273665_3275830 | -
cis,cis-3,6-Dodecadienoyl-CoA delta3-cis-delta2-trans-isomerase | cis,cis-3,6-Dodecadienoyl-CoA <-> trans,cis-Lauro-2,6-dienoyl-CoA | cytosol | 5.3.3.8 | NZ_CP028918_1_3273665_3275830 | -
hexadecenoyl-coa cis-trans isomerization | Hexadecenoyl-CoA -> H+ + (2E)-Hexadecenoyl-CoA | cytosol | 5.3.3.8 | NZ_CP028918_1_3273665_3275830 | -
Octadecenoyl-coa cis-trans isomerization | Octadecenoyl-CoA -> (2E)-Octadecenoyl-CoA | cytosol | 5.3.3.8 | NZ_CP028918_1_3273665_3275830 | -
tetradecenoyl-coa cis-trans isomerization | Tetradecenoyl-CoA -> H+ + (2E)-Tetradecenoyl-CoA | cytosol | 5.3.3.8 | NZ_CP028918_1_3273665_3275830 | -

Subsystem: oleate beta-oxidation (reductase-dependent, yeast)